Organism: Litoreibacter albidus. Proteins placed by automatic annotation (unreviewed entries).

Member: thiazole synthase (EC 2.8.1.10). Genes: thiG (SAMN04488001_2225, A0A1H2Y6L2)
  [ThiS sulfur-carrier protein]-C-terminal-Gly-aminoethanethioate + 2-iminoacetate + 1-deoxy-D-xylulose 5-phosphate = [ThiS sulfur-carrier protein]-C-terminal Gly-Gly + 2-[(2R,5Z)-2-carboxy-4-methylthiazol-5(2H)-ylidene]ethyl phosphate + 2 H2O + H(+) [RHEA:26297]
Member: aminopyrimidine aminohydrolase (EC 3.5.99.2). Genes: SAMN04488001_2960 (A0A1H3AWL7)
  4-amino-5-aminomethyl-2-methylpyrimidine + H2O = 4-amino-5-hydroxymethyl-2-methylpyrimidine + NH4(+) [RHEA:31799]
  thiamine + H2O = 5-(2-hydroxyethyl)-4-methylthiazole + 4-amino-5-hydroxymethyl-2-methylpyrimidine + H(+) [RHEA:17509]
Other members. Genes: SAMN04488001_2228 (A0A1H2Y7Q5)

Pathway: thiamine diphosphate biosynthesis (cofactor biosynthesis) in Litoreibacter albidus.
